A KEGG organism pathway
Organism: Streptomyces tirandamycinicus (Prokaryotes > Bacteria > Actinomycetota > Streptomyces)
Derived from the reference map by orthology, which does not show that the pathway is active here.

[Reaction sequence 1]
1. L-Ornithine <=> L-Glutamate 5-semialdehyde. L-Ornithine + 2-Oxoglutarate <=> L-Glutamate 5-semialdehyde + L-Glutamate (R00667, EC 2.6.1.13). Catalysed by ornithine--oxo-acid transaminase: rocD (DDW44_18620), DDW44_27275.
2. L-Glutamate 5-semialdehyde <=> (S)-1-Pyrroline-5-carboxylate. L-Glutamate 5-semialdehyde <=> (S)-1-Pyrroline-5-carboxylate + H2O (R03314). Non-enzymatic.
3. (S)-1-Pyrroline-5-carboxylate <=> L-Proline. L-Proline + NAD+ <=> (S)-1-Pyrroline-5-carboxylate + NADH + H+ (R01248, EC 1.5.1.2). Catalysed by pyrroline-5-carboxylate reductase: proC (DDW44_17065). Alternatively: L-Proline + NADP+ <=> (S)-1-Pyrroline-5-carboxylate + NADPH + H+ (R01251, EC 1.5.1.2). Catalysed by pyrroline-5-carboxylate reductase: proC.
4. L-Proline => (S)-1-Pyrroline-5-carboxylate. L-Proline + Quinone <=> (S)-1-Pyrroline-5-carboxylate + Hydroquinone (R01253, EC 1.5.5.2). Catalysed by proline dehydrogenase: DDW44_00400, DDW44_21810.

[Reaction sequence 2]
1. L-Glutamate => L-Glutamyl 5-phosphate. ATP + L-Glutamate <=> ADP + L-Glutamyl 5-phosphate (R00239, EC 2.7.2.11). Catalysed by glutamate 5-kinase: DDW44_08230.
2. L-Glutamyl 5-phosphate => L-Glutamate 5-semialdehyde. L-Glutamate 5-semialdehyde + Orthophosphate + NADP+ <=> L-Glutamyl 5-phosphate + NADPH + H+ (R03313, EC 1.2.1.41). Catalysed by glutamate-5-semialdehyde dehydrogenase: DDW44_08220.
3. L-Glutamate 5-semialdehyde <=> (S)-1-Pyrroline-5-carboxylate. L-Glutamate 5-semialdehyde <=> (S)-1-Pyrroline-5-carboxylate + H2O (R03314). Non-enzymatic.
4. (S)-1-Pyrroline-5-carboxylate <=> L-Proline. Reaction R01251 (proC), as in step 3 of reaction sequence 1.

[Reaction sequence 3 (genes listed for only part of it)]
1. Putrescine => N-Acetylputrescine. Reaction R01156. No gene is listed for this step.
2. N-Acetylputrescine => N4-Acetylaminobutanal. N-Acetylputrescine + H2O + Oxygen <=> N4-Acetylaminobutanal + Ammonia + Hydrogen peroxide (R04025, EC 1.4.3.4). Catalysed by monoamine oxidase: DDW44_06185.
3. N4-Acetylaminobutanal => 4-Acetamidobutanoate. N4-Acetylaminobutanal + NAD+ + H2O <=> 4-Acetamidobutanoate + NADH + H+ (R05050, EC 1.2.1.3). Catalysed by aldehyde dehydrogenase (NAD+): DDW44_02590, DDW44_04850, DDW44_12765, DDW44_16710, DDW44_18985, DDW44_31145.
4. 4-Acetamidobutanoate => 4-Aminobutanoate. Reaction R01987. No gene is listed for this step.

[Reaction sequence 4 (genes listed for only part of it)]
1. L-Arginine => Agmatine. L-Arginine <=> Agmatine + CO2 (R00566, EC 4.1.1.19). Catalysed by arginine decarboxylase: DDW44_01185.
2. Agmatine => Putrescine. Reaction R01157. No gene is listed for this step.
3. New starting compound: S-Adenosyl-L-methionine => S-Adenosylmethioninamine. Reaction R00178. No gene is listed for this step.
4. S-Adenosylmethioninamine + Putrescine => Spermidine. S-Adenosylmethioninamine + Putrescine <=> 5'-Methylthioadenosine + Spermidine (R01920, EC 2.5.1.16). Catalysed by spermidine synthase: DDW44_05415.

[Further reactions]
- L-Glutamate 5-semialdehyde => L-Glutamate. L-Glutamate 5-semialdehyde + NADP+ + H2O <=> L-Glutamate + NADPH + H+ (R13148, EC 1.2.1.88). Catalysed by 1-pyrroline-5-carboxylate dehydrogenase: pruA (DDW44_21815).
- L-Arginine => L-Ornithine. L-Arginine + 2 H2O <=> L-Ornithine + CO2 + 2 Ammonia (R13308, EC 3.5.3.27). Catalysed by arginine dihydrolase: DDW44_04585.
- N(omega)-Hydroxyarginine => Nitric oxide. 2 N(omega)-Hydroxyarginine + Reduced flavodoxin + 2 Oxygen <=> 2 L-Citrulline + 2 Nitric oxide + Oxidized flavodoxin + 2 H2O (R11713, EC 1.14.14.47). Catalysed by nitric-oxide synthase, bacterial: DDW44_01525.
- 4-Guanidinobutanamide => 4-Guanidinobutanoate. 4-Guanidinobutanamide + H2O <=> 4-Guanidinobutanoate + Ammonia (R03180, EC 3.5.1.4). Catalysed by amidase: DDW44_00460, DDW44_26230, DDW44_27350, DDW44_28920, DDW44_30530.
- L-Arginine => N(omega)-Hydroxyarginine. 2 L-Arginine + 2 Reduced flavodoxin + 2 Oxygen <=> 2 N(omega)-Hydroxyarginine + 2 Oxidized flavodoxin + 2 H2O (R11712, EC 1.14.14.47). Catalysed by nitric-oxide synthase, bacterial: DDW44_01525.
- Agmatine => N-Carbamoylputrescine. Agmatine + H2O <=> N-Carbamoylputrescine + Ammonia (R01416, EC 3.5.3.12). Catalysed by agmatine deiminase: DDW44_21855.
- 4-Aminobutyraldehyde => 4-Aminobutanoate. 4-Aminobutyraldehyde + NADP+ + H2O <=> 4-Aminobutanoate + NADPH + H+ (R01986, EC 1.2.1.3). Catalysed by aldehyde dehydrogenase (NAD+): DDW44_02590, DDW44_04850, DDW44_12765, DDW44_16710, DDW44_18985, DDW44_31145.
- 4-Aminobutyraldehyde => 4-Aminobutanoate. 4-Aminobutyraldehyde + NAD+ + H2O <=> 4-Aminobutanoate + NADH + H+ (R02549, EC 1.2.1.3). Catalysed by aldehyde dehydrogenase (NAD+): DDW44_02590, DDW44_04850, DDW44_12765, DDW44_16710, DDW44_18985, DDW44_31145.
- Putrescine => N-Acetylputrescine. Acetyl-CoA + Putrescine <=> CoA + N-Acetylputrescine (R01154, EC 2.3.1.57). Catalysed by diamine N-acetyltransferase: DDW44_00600.
- Creatinine => N-Methylhydantoin. Creatinine + H2O <=> N-Methylhydantoin + Ammonia (R02922, EC 3.5.4.21). Catalysed by cytosine/creatinine deaminase: DDW44_17850; cytosine/creatinine deaminase: DDW44_17330.
- L-Glutamate 5-semialdehyde => L-Glutamate. L-Glutamate 5-semialdehyde + NAD+ + H2O <=> L-Glutamate + NADH + H+ (R00245, EC 1.2.1.88). Catalysed by 1-pyrroline-5-carboxylate dehydrogenase: pruA.
- (S)-1-Pyrroline-5-carboxylate => L-Glutamate. (S)-1-Pyrroline-5-carboxylate + NAD+ + 2 H2O <=> L-Glutamate + NADH + H+ (R00707, EC 1.2.1.88). Catalysed by 1-pyrroline-5-carboxylate dehydrogenase: pruA.
- L-1-Pyrroline-3-hydroxy-5-carboxylate => Hydroxyproline. Hydroxyproline + NAD+ <=> L-1-Pyrroline-3-hydroxy-5-carboxylate + NADH + H+ (R03291, EC 1.5.1.2). Catalysed by pyrroline-5-carboxylate reductase: proC.
- L-1-Pyrroline-3-hydroxy-5-carboxylate => Hydroxyproline. Hydroxyproline + NADP+ <=> L-1-Pyrroline-3-hydroxy-5-carboxylate + NADPH + H+ (R03293, EC 1.5.1.2). Catalysed by pyrroline-5-carboxylate reductase: proC.
- L-4-Hydroxyglutamate semialdehyde => L-erythro-4-Hydroxyglutamate. L-erythro-4-Hydroxyglutamate + NADH + H+ <=> L-4-Hydroxyglutamate semialdehyde + NAD+ + H2O (R05051, EC 1.2.1.88). Catalysed by 1-pyrroline-5-carboxylate dehydrogenase: pruA.
- L-erythro-4-Hydroxyglutamate => (4R)-4-Hydroxy-2-oxoglutarate. L-erythro-4-Hydroxyglutamate + 2-Oxoglutarate <=> (4R)-4-Hydroxy-2-oxoglutarate + L-Glutamate (R05052, EC 2.6.1.1). Catalysed by aspartate aminotransferase: DDW44_16535, DDW44_17890, DDW44_20585.
- L-1-Pyrroline-3-hydroxy-5-carboxylate => L-erythro-4-Hydroxyglutamate. L-1-Pyrroline-3-hydroxy-5-carboxylate + NAD+ + 2 H2O <=> L-erythro-4-Hydroxyglutamate + NADH + H+ (R04444, EC 1.2.1.88). Catalysed by 1-pyrroline-5-carboxylate dehydrogenase: pruA.
- L-1-Pyrroline-3-hydroxy-5-carboxylate => L-erythro-4-Hydroxyglutamate. L-1-Pyrroline-3-hydroxy-5-carboxylate + NADP+ + 2 H2O <=> L-erythro-4-Hydroxyglutamate + NADPH + H+ (R04445, EC 1.2.1.88). Catalysed by 1-pyrroline-5-carboxylate dehydrogenase: pruA.
- L-Proline <=> D-Proline (R01255, EC 5.1.1.4). Catalysed by proline racemase: DDW44_24195.
- Peptide => L-Proline. Peptide + H2O <=> L-Proline + Peptide (R00135, EC 3.4.11.5). Catalysed by proline iminopeptidase: pip (DDW44_15850).

[Other genes on the map]
- speB (DDW44_08860): agmatinase [K25365; EC 3.5.3.7, 3.5.3.10]

The pathway described above: Arginine and proline metabolism - Streptomyces tirandamycinicus
KEGG pathway stir00330
Class: Metabolism > Amino acid metabolism

[Modules complete in this genome]
- GABA biosynthesis, eukaryotes, putrescine => GABA (M00135)
- Proline biosynthesis, glutamate => proline (M00015)
- Proline degradation, proline => glutamate (M00970)
- Proline metabolism (M00972)
